Protein homeostasis > proteolysis > metallopeptidase activities > aminopeptidase activities > M1-class neutral/aromatic-hydroxyl amino acid aminopeptidase
Cucumis sativus L., MapMan bin assignment (PLAZA 5.0)

Identifier: 19.4.5.6.5
Parent bin: Protein homeostasis > proteolysis > metallopeptidase activities > aminopeptidase activities

Genes assigned to this bin (5):
- CsaV3_3G043740
- CsaV3_4G035860
- CsaV3_4G035880
- CsaV3_5G002680
- CsaV3_5G026050
